One subsystem of EMBL GEMs Cobetia marina JCM 21022, a genome-scale metabolic model of Cobetia marina JCM 21022: 9 reactions and 13 genes.
The model file names no subsystems; reactions are grouped by the subsystem or pathway that their identifiers have in BiGG, VMH, KEGG or MetaCyc, so a group may be only a fragment of its pathway.

1. Acetate kinase, EC 2.7.2.15
   Acetate + ATP <=> Acetyl phosphate + ADP  (cytosol)
   Genes: WP_084209683.1

2. Phosphotransacetylase, EC 2.3.1.8
   Acetyl-CoA + Phosphate <=> Acetyl phosphate + CoA  (cytosol)
   Genes: pta [WP_084208075_1] or BFX80_RS07810 [WP_084208494_1]

3. Acetyl-CoA synthetase, EC 6.2.1.1
   Acetate + ATP + CoA => Acetyl-CoA + AMP + Diphosphate  (cytosol)
   Genes: acs [WP_077380130_1]

4. Succinyl-CoA:acetate CoA transferase, EC 2.8.3.18
   Acetate + Succinyl-CoA <=> Acetyl-CoA + Succinate  (cytosol)
   Genes: WP_084209648.1

5. Aldose reductase (acetol)
   Acetol + H+ + NADPH => (S)-Propane-1,2-diol + NADP+  (cytosol)

6. D-Lactaldehyde NAD+ oxidoreductase (glutathione-formylating)
   Reduced glutathione + D-Lactaldehyde + NAD+ <=> H+ + (R)-S-Lactoylglutathione + NADH  (cytosol)
   Genes: BFX80_RS15385 [WP_077379043_1]

7. Oxaloacetate decarboxylase, EC 4.1.1.3
   H+ + Oxaloacetate => CO2 + Pyruvate  (cytosol)
   Genes: BFX80_RS13710 [WP_077371743_1] or oadA [WP_077371946_1] or (BFX80_RS01985 [WP_077377992_1] and BFX80_RS01975 [WP_084207845_1] and oadA [WP_084207846_1])

8. Alcohol dehydrogenase  reverse rxn  acetaldehyde   ethanol, EC 1.1.1.71
   Acetaldehyde + H+ + NADH => Ethanol + NAD+  (cytosol)
   Genes: BFX80_RS02095 [WP_077378051_1] or WP_077379399.1

9. Alcohol dehydrogenase (ethanol), EC 1.1.1.71
   Ethanol + NAD+ <=> Acetaldehyde + H+ + NADH  (cytosol)
   Genes: BFX80_RS07440 [WP_077371205_1] or BFX80_RS02095 [WP_077378051_1] or BFX80_RS15385 [WP_077379043_1] or WP_077379399.1

Genes: WP_084209683.1, acs, BFX80_RS02095, WP_077379399.1, BFX80_RS07440, BFX80_RS15385, BFX80_RS13710, oadA, BFX80_RS01985, BFX80_RS01975, pta, BFX80_RS07810, WP_084209648.1

Subsystem: Pyruvate metabolism